2-deoxy-D-ribose 1-phosphate degradation in Terriglobus roseus

Class: Carbohydrate degradation. Proteins placed by automatic annotation (unreviewed entries).

Sub-pathway: D-glyceraldehyde 3-phosphate and acetaldehyde from 2-deoxy-alpha-D-ribose 1-phosphate
Step 2 of 2: deoxyribose-phosphate aldolase (EC 4.1.2.4). Genes: deoC (SAMN05444167_1711, A0A1G7J735)
  2-deoxy-D-ribose 5-phosphate = D-glyceraldehyde 3-phosphate + acetaldehyde [RHEA:12821]
